Organism: Pseudomonas xionganensis. Proteins placed by automatic annotation (unreviewed entries).

Sub-pathway: L-histidine from 5-phospho-alpha-D-ribose 1-diphosphate
Step 1 of 9: ATP phosphoribosyltransferase (EC 2.4.2.17). Genes: hisG (GJV18_05420, A0A6I4KSS7)
  1-(5-phospho-beta-D-ribosyl)-ATP + diphosphate = 5-phospho-alpha-D-ribose 1-diphosphate + ATP [RHEA:18473]
Step 2 of 9: phosphoribosyl-ATP diphosphatase (EC 3.6.1.31). Genes: hisE (GJV18_04410, A0A6I4KV12)
  1-(5-phospho-beta-D-ribosyl)-ATP + H2O = 1-(5-phospho-beta-D-ribosyl)-5'-AMP + diphosphate + H(+) [RHEA:22828]
Step 3 of 9: phosphoribosyl-AMP cyclohydrolase (EC 3.5.4.19); phosphoribosyl-ATP diphosphatase (EC 3.6.1.31). Genes: hisI (GJV18_02160, A0A6I4KNI9), hisI (GJV18_04415, A0A6I4KXQ2)
  1-(5-phospho-beta-D-ribosyl)-5'-AMP + H2O = 1-(5-phospho-beta-D-ribosyl)-5-[(5-phospho-beta-D-ribosylamino)methylideneamino]imidazole-4-carboxamide [RHEA:20049]
  1-(5-phospho-beta-D-ribosyl)-ATP + H2O = 1-(5-phospho-beta-D-ribosyl)-5'-AMP + diphosphate + H(+) [RHEA:22828]
Step 4 of 9: 1-(5-phosphoribosyl)-5-[(5-phosphoribosylamino)methylideneamino]imidazole-4-carboxamide isomerase (EC 5.3.1.16). Genes: hisA (GJV18_04125, A0A6I4KVF6)
  1-(5-phospho-beta-D-ribosyl)-5-[(5-phospho-beta-D-ribosylamino)methylideneamino]imidazole-4-carboxamide = 5-[(5-phospho-1-deoxy-D-ribulos-1-ylimino)methylamino]-1-(5-phospho-beta-D-ribosyl)imidazole-4-carboxamide [RHEA:15469]
Step 5 of 9: imidazole glycerol-phosphate synthase (EC 4.3.2.10). Genes: hisF (GJV18_04130, A0A6I4KR08)
  5-[(5-phospho-1-deoxy-D-ribulos-1-ylimino)methylamino]-1-(5-phospho-beta-D-ribosyl)imidazole-4-carboxamide + L-glutamine = D-erythro-1-(imidazol-4-yl)glycerol 3-phosphate + 5-amino-1-(5-phospho-beta-D-ribosyl)imidazole-4-carboxamide + L-glutamate + H(+) [RHEA:24793]
Step 5 of 9: imidazole glycerol-phosphate synthase (EC 4.3.2.10); glutaminase (EC 3.5.1.2). Genes: hisH (GJV18_04115, A0A6I4KQX1)
  5-[(5-phospho-1-deoxy-D-ribulos-1-ylimino)methylamino]-1-(5-phospho-beta-D-ribosyl)imidazole-4-carboxamide + L-glutamine = D-erythro-1-(imidazol-4-yl)glycerol 3-phosphate + 5-amino-1-(5-phospho-beta-D-ribosyl)imidazole-4-carboxamide + L-glutamate + H(+) [RHEA:24793]
  L-glutamine + H2O = L-glutamate + NH4(+) [RHEA:15889]
Step 6 of 9: imidazoleglycerol-phosphate dehydratase (EC 4.2.1.19). Genes: hisB (GJV18_04110, A0A6I4KXJ9)
  D-erythro-1-(imidazol-4-yl)glycerol 3-phosphate = 3-(imidazol-4-yl)-2-oxopropyl phosphate + H2O [RHEA:11040]
Step 7 of 9: histidinol-phosphate transaminase (EC 2.6.1.9). Genes: hisC (GJV18_10325, A0A6I4KUH8), hisC (GJV18_05430, A0A6I4KYA7)
  L-histidinol phosphate + 2-oxoglutarate = 3-(imidazol-4-yl)-2-oxopropyl phosphate + L-glutamate [RHEA:23744]
Step 9 of 9: histidinol dehydrogenase (EC 1.1.1.23). Genes: hisD (GJV18_05425, A0A6I4KVK5)
  L-histidinol + 2 NAD(+) + H2O = L-histidine + 2 NADH + 3 H(+) [RHEA:20641]

Not placed at a step:
Other members. Genes: hisZ (GJV18_16535, A0A6I4KW39)

Pathway: L-histidine biosynthesis (amino-acid biosynthesis) in Pseudomonas xionganensis.
